# Vitamin B6 metabolism - Mycolicibacterium celeriflavum
KEGG pathway mcee00750
Organism: Mycolicibacterium celeriflavum (Prokaryotes > Bacteria > Actinomycetota > Mycolicibacterium)
Derived from the reference map by orthology, which does not show that the pathway is active here.
Only part of this genome's gene assignments is listed here.
Class: Metabolism > Metabolism of cofactors and vitamins

Reactions:
* 2-Oxo-3-hydroxy-4-phosphobutanoate <=> O-Phospho-4-hydroxy-L-threonine. O-Phospho-4-hydroxy-L-threonine + 2-Oxoglutarate <=> 2-Oxo-3-hydroxy-4-phosphobutanoate + L-Glutamate (R05085, EC 2.6.1.52). Catalysed by phosphoserine aminotransferase: serC (MCEL_40470).
* Pyridoxine phosphate => Pyridoxal phosphate. Pyridoxine phosphate + Oxygen <=> Hydrogen peroxide + Pyridoxal phosphate (R00278, EC 1.4.3.5). Catalysed by pyridoxamine 5'-phosphate oxidase: pdxH (MCEL_40540).
* D-Ribose 5-phosphate + D-Glyceraldehyde 3-phosphate + L-Glutamine => Pyridoxal phosphate. D-Ribose 5-phosphate + D-Glyceraldehyde 3-phosphate + L-Glutamine <=> Pyridoxal phosphate + L-Glutamate + 3 H2O + Orthophosphate (R10089, EC 4.3.3.6). Catalysed by pyridoxal 5'-phosphate synthase pdxS subunit: pdxS (MCEL_12560); pyridoxal 5'-phosphate synthase pdxT subunit: pdxT (MCEL_12540).
* O-Phospho-4-hydroxy-L-threonine => 4-Hydroxy-L-threonine. O-Phospho-4-hydroxy-L-threonine + H2O <=> 4-Hydroxy-L-threonine + Orthophosphate (R05086, EC 4.2.3.1). Catalysed by threonine synthase: thrC (MCEL_46300).
* Pyridoxine <=> Pyridoxal. Pyridoxine + Oxygen <=> Pyridoxal + Hydrogen peroxide (R01711, EC 1.4.3.5). Catalysed by pyridoxamine 5'-phosphate oxidase: pdxH.
* Pyridoxamine phosphate => Pyridoxal phosphate. Pyridoxamine phosphate + H2O + Oxygen <=> Pyridoxal phosphate + Ammonia + Hydrogen peroxide (R00277, EC 1.4.3.5). Catalysed by pyridoxamine 5'-phosphate oxidase: pdxH.
* Pyridoxamine <=> Pyridoxal. Pyridoxamine + H2O + Oxygen <=> Pyridoxal + Ammonia + Hydrogen peroxide (R01710, EC 1.4.3.5). Catalysed by pyridoxamine 5'-phosphate oxidase: pdxH.

Modules complete in this genome:
* Pyridoxal phosphate biosynthesis, R5P + glyceraldehyde-3P + glutamine => pyridoxal-P (M00916)
